Organism: Zea mays
Source: MapMan bin assignment (PLAZA 5.0)

Genes assigned to this bin (33):
LOC100191442, LOC100191487, LOC100193248, LOC100279362, LOC100279391, LOC100281075, LOC100281122, LOC100281409, LOC100281455, LOC100281562, LOC100284415, LOC100304296, LOC100381946, LOC100382963, LOC100383455, LOC100501378, LOC100502260, LOC100502487, LOC103630485, LOC103633134, LOC103636544, LOC103637803, LOC103638392, LOC103640871, LOC103641784,
LOC103650422, LOC103650877, LOC103650913, LOC103651059, LOC103653150, LOC103653432, LOC103654019, LOC103654776

MapMan bin: Protein homeostasis > ubiquitin-proteasome system > ubiquitin-fold protein conjugation > ubiquitin conjugation (ubiquitylation) > ubiquitin-ligase E3 activities > U-Box E3 ligase activities > group-II ligase
Identifier: 19.2.2.1.4.2.1
Parent bin: Protein homeostasis > ubiquitin-proteasome system > ubiquitin-fold protein conjugation > ubiquitin conjugation (ubiquitylation) > ubiquitin-ligase E3 activities > U-Box E3 ligase activities
